# IGLV6-57
Organism: Homo sapiens
Evidence: text mining, prediction, high-throughput screens or automatic expansion of pathway diagrams; not curated as such by hand
Identifier: P01721
Protein name: Immunoglobulin lambda variable 6-57

Text-mined or predicted regulation:
- Transcription factors without a cited paper, each regulates transcription of IGLV6-57: CEBPA, CTCF, EGR1, ZNF263 [PAZAR, DoRothEA confidence D]

Intercellular roles and location: cell surface, ecm, extracellular, plasma membrane, secreted